AMP biosynthesis via de novo pathway in Pontixanthobacter luteolus

Class: Purine metabolism. Proteins placed by automatic annotation (unreviewed entries).

Sub-pathway: AMP from IMP
Step 1 of 2: adenylosuccinate synthase (EC 6.3.4.4). Genes: purA (GRI43_07135, A0A6I4V5C6)
  IMP + L-aspartate + GTP = N(6)-(1,2-dicarboxyethyl)-AMP + GDP + phosphate + 2 H(+) [RHEA:15753]
Step 2 of 2: adenylosuccinate lyase (EC 4.3.2.2). Genes: GRI43_03010 (A0A6I4UXR3)
  N(6)-(1,2-dicarboxyethyl)-AMP = fumarate + AMP [RHEA:16853]
  (2S)-2-[5-amino-1-(5-phospho-beta-D-ribosyl)imidazole-4-carboxamido]succinate = 5-amino-1-(5-phospho-beta-D-ribosyl)imidazole-4-carboxamide + fumarate [RHEA:23920]
